Transport, extracellular in Paraclostridium bifermentans Cbm (part 1 of 2)
Subsystem of AGORA2 Paraclostridium bifermentans Cbm, a genome-scale metabolic model of Paraclostridium bifermentans Cbm, version 2.01. It holds 154 reactions and 147 genes.
Reactions are grouped by the subsystem they have in other AGORA2 strains.

1. 1,2 diacylglycerol transport (extracellular to cytoplasm, n-C18:0)
   1,2-Diacyl-sn-glycerol (dioctadecanoyl, n-C18:0) [extracellular] -> 1,2-Diacyl-sn-glycerol (dioctadecanoyl, n-C18:0) [cytoplasm]

2. meso-2,6-Diaminoheptanedioate transport via proton symport, reversible
   meso-2,6-Diaminoheptanedioate [extracellular] + H+ [extracellular] <-> meso-2,6-Diaminoheptanedioate [cytoplasm] + H+ [cytoplasm]

3. Acetaldehyde Reversible Transport
   Acetaldehyde [extracellular] <-> Acetaldehyde [cytoplasm]

4. N-Acetyl-D-glucosamine transport via PEP:Pyr PTS, EC 2.7.1.69
   N-acetyl-D-glucosamine [extracellular] + Phosphoenolpyruvate [cytoplasm] -> N-acetyl-D-glucosamine 6-phosphate(2-) [cytoplasm] + Pyruvate [cytoplasm]
   Genes: Paraclostridium_bifermentans_Cbm__.RAST.CDS.2691 and unknown gene and (Paraclostridium_bifermentans_Cbm__.RAST.CDS.605 or Paraclostridium_bifermentans_Cbm__.RAST.CDS.301 or Paraclostridium_bifermentans_Cbm__.RAST.CDS.1056) and (Paraclostridium_bifermentans_Cbm__.RAST.CDS.605 or Paraclostridium_bifermentans_Cbm__.RAST.CDS.301 or Paraclostridium_bifermentans_Cbm__.RAST.CDS.1056)

5. acetate transporter
   Acetate [extracellular] <-> Acetate [cytoplasm]

6. Adenosine Transport Cnt3
   Adenosine [extracellular] + H+ [extracellular] <-> Adenosine [cytoplasm] + H+ [cytoplasm]
   Genes: Paraclostridium_bifermentans_Cbm__.RAST.CDS.222 or Paraclostridium_bifermentans_Cbm__.RAST.CDS.239

7. Adenosylcobalamin transport via ABC system
   Adenosylcobalamin [extracellular] + ATP [cytoplasm] + H2O [cytoplasm] -> Adenosylcobalamin [cytoplasm] + ADP [cytoplasm] + H+ [cytoplasm] + phosphate [cytoplasm]
   Genes: (Paraclostridium_bifermentans_Cbm__.RAST.CDS.1067 or Paraclostridium_bifermentans_Cbm__.RAST.CDS.3303) and (Paraclostridium_bifermentans_Cbm__.RAST.CDS.3304 or Paraclostridium_bifermentans_Cbm__.RAST.CDS.3274 or Paraclostridium_bifermentans_Cbm__.RAST.CDS.1066) and (Paraclostridium_bifermentans_Cbm__.RAST.CDS.3305 or Paraclostridium_bifermentans_Cbm__.RAST.CDS.1065 or Paraclostridium_bifermentans_Cbm__.RAST.CDS.3275)

8. L-alanyl-L-aspartate transport via ABC system
   L-alanyl-L-aspartate [extracellular] + ATP [cytoplasm] + H2O [cytoplasm] -> ADP [cytoplasm] + L-alanyl-L-aspartate [cytoplasm] + H+ [cytoplasm] + phosphate [cytoplasm]
   Genes: Paraclostridium_bifermentans_Cbm__.RAST.CDS.3333 or Paraclostridium_bifermentans_Cbm__.RAST.CDS.1831 or Paraclostridium_bifermentans_Cbm__.RAST.CDS.3331 or Paraclostridium_bifermentans_Cbm__.RAST.CDS.1829 or Paraclostridium_bifermentans_Cbm__.RAST.CDS.3332 or Paraclostridium_bifermentans_Cbm__.RAST.CDS.1830 or Paraclostridium_bifermentans_Cbm__.RAST.CDS.1078 or Paraclostridium_bifermentans_Cbm__.RAST.CDS.3329 or Paraclostridium_bifermentans_Cbm__.RAST.CDS.1825 or Paraclostridium_bifermentans_Cbm__.RAST.CDS.622 or Paraclostridium_bifermentans_Cbm__.RAST.CDS.70 or Paraclostridium_bifermentans_Cbm__.RAST.CDS.1028 or Paraclostridium_bifermentans_Cbm__.RAST.CDS.1826 or Paraclostridium_bifermentans_Cbm__.RAST.CDS.3401

9. L-alanyl-L-glutamine transport via ABC system
   L-alanyl-L-glutamine [extracellular] + ATP [cytoplasm] + H2O [cytoplasm] -> ADP [cytoplasm] + L-alanyl-L-glutamine [cytoplasm] + H+ [cytoplasm] + phosphate [cytoplasm]
   Genes: Paraclostridium_bifermentans_Cbm__.RAST.CDS.3333 or Paraclostridium_bifermentans_Cbm__.RAST.CDS.1831 or Paraclostridium_bifermentans_Cbm__.RAST.CDS.1829 or Paraclostridium_bifermentans_Cbm__.RAST.CDS.3331 or Paraclostridium_bifermentans_Cbm__.RAST.CDS.3332 or Paraclostridium_bifermentans_Cbm__.RAST.CDS.1830 or Paraclostridium_bifermentans_Cbm__.RAST.CDS.1078 or Paraclostridium_bifermentans_Cbm__.RAST.CDS.1028 or Paraclostridium_bifermentans_Cbm__.RAST.CDS.1826 or Paraclostridium_bifermentans_Cbm__.RAST.CDS.3401 or Paraclostridium_bifermentans_Cbm__.RAST.CDS.3329 or Paraclostridium_bifermentans_Cbm__.RAST.CDS.1825 or Paraclostridium_bifermentans_Cbm__.RAST.CDS.622 or Paraclostridium_bifermentans_Cbm__.RAST.CDS.70

10. L-alanyl-L-glutamate transport via ABC system
   L-alanyl-L-glutamate [extracellular] + ATP [cytoplasm] + H2O [cytoplasm] -> ADP [cytoplasm] + L-alanyl-L-glutamate [cytoplasm] + H+ [cytoplasm] + phosphate [cytoplasm]
   Genes: Paraclostridium_bifermentans_Cbm__.RAST.CDS.3333 or Paraclostridium_bifermentans_Cbm__.RAST.CDS.1831 or Paraclostridium_bifermentans_Cbm__.RAST.CDS.3331 or Paraclostridium_bifermentans_Cbm__.RAST.CDS.1829 or Paraclostridium_bifermentans_Cbm__.RAST.CDS.1830 or Paraclostridium_bifermentans_Cbm__.RAST.CDS.3332 or Paraclostridium_bifermentans_Cbm__.RAST.CDS.1078 or Paraclostridium_bifermentans_Cbm__.RAST.CDS.1028 or Paraclostridium_bifermentans_Cbm__.RAST.CDS.1826 or Paraclostridium_bifermentans_Cbm__.RAST.CDS.3401 or Paraclostridium_bifermentans_Cbm__.RAST.CDS.3329 or Paraclostridium_bifermentans_Cbm__.RAST.CDS.1825 or Paraclostridium_bifermentans_Cbm__.RAST.CDS.622 or Paraclostridium_bifermentans_Cbm__.RAST.CDS.70

11. L-alanylglycine transport via ABC system
   L-alanylglycine [extracellular] + ATP [cytoplasm] + H2O [cytoplasm] -> ADP [cytoplasm] + L-alanylglycine [cytoplasm] + H+ [cytoplasm] + phosphate [cytoplasm]
   Genes: Paraclostridium_bifermentans_Cbm__.RAST.CDS.1831 or Paraclostridium_bifermentans_Cbm__.RAST.CDS.3333 or Paraclostridium_bifermentans_Cbm__.RAST.CDS.3331 or Paraclostridium_bifermentans_Cbm__.RAST.CDS.1829 or Paraclostridium_bifermentans_Cbm__.RAST.CDS.3332 or Paraclostridium_bifermentans_Cbm__.RAST.CDS.1830 or Paraclostridium_bifermentans_Cbm__.RAST.CDS.1078 or Paraclostridium_bifermentans_Cbm__.RAST.CDS.3329 or Paraclostridium_bifermentans_Cbm__.RAST.CDS.70 or Paraclostridium_bifermentans_Cbm__.RAST.CDS.622 or Paraclostridium_bifermentans_Cbm__.RAST.CDS.1825 or Paraclostridium_bifermentans_Cbm__.RAST.CDS.1826 or Paraclostridium_bifermentans_Cbm__.RAST.CDS.1028 or Paraclostridium_bifermentans_Cbm__.RAST.CDS.3401

12. L-alanyl-L-histidine transport via ABC system
   L-alanyl-L-histidine [extracellular] + ATP [cytoplasm] + H2O [cytoplasm] -> ADP [cytoplasm] + L-alanyl-L-histidine [cytoplasm] + H+ [cytoplasm] + phosphate [cytoplasm]
   Genes: Paraclostridium_bifermentans_Cbm__.RAST.CDS.3333 or Paraclostridium_bifermentans_Cbm__.RAST.CDS.1831 or Paraclostridium_bifermentans_Cbm__.RAST.CDS.3331 or Paraclostridium_bifermentans_Cbm__.RAST.CDS.1829 or Paraclostridium_bifermentans_Cbm__.RAST.CDS.3332 or Paraclostridium_bifermentans_Cbm__.RAST.CDS.1830 or Paraclostridium_bifermentans_Cbm__.RAST.CDS.1078 or Paraclostridium_bifermentans_Cbm__.RAST.CDS.1028 or Paraclostridium_bifermentans_Cbm__.RAST.CDS.1826 or Paraclostridium_bifermentans_Cbm__.RAST.CDS.3401 or Paraclostridium_bifermentans_Cbm__.RAST.CDS.3329 or Paraclostridium_bifermentans_Cbm__.RAST.CDS.1825 or Paraclostridium_bifermentans_Cbm__.RAST.CDS.70 or Paraclostridium_bifermentans_Cbm__.RAST.CDS.622

13. L-alanyl-L-leucine transport via ABC system
   L-alanyl-L-leucine [extracellular] + ATP [cytoplasm] + H2O [cytoplasm] -> ADP [cytoplasm] + L-alanyl-L-leucine [cytoplasm] + H+ [cytoplasm] + phosphate [cytoplasm]
   Genes: Paraclostridium_bifermentans_Cbm__.RAST.CDS.3333 or Paraclostridium_bifermentans_Cbm__.RAST.CDS.1831 or Paraclostridium_bifermentans_Cbm__.RAST.CDS.1829 or Paraclostridium_bifermentans_Cbm__.RAST.CDS.3331 or Paraclostridium_bifermentans_Cbm__.RAST.CDS.3332 or Paraclostridium_bifermentans_Cbm__.RAST.CDS.1830 or Paraclostridium_bifermentans_Cbm__.RAST.CDS.1078 or Paraclostridium_bifermentans_Cbm__.RAST.CDS.3329 or Paraclostridium_bifermentans_Cbm__.RAST.CDS.1825 or Paraclostridium_bifermentans_Cbm__.RAST.CDS.622 or Paraclostridium_bifermentans_Cbm__.RAST.CDS.70 or Paraclostridium_bifermentans_Cbm__.RAST.CDS.1028 or Paraclostridium_bifermentans_Cbm__.RAST.CDS.1826 or Paraclostridium_bifermentans_Cbm__.RAST.CDS.3401

14. L-alanyl-L-threonine transport via ABC system
   L-alanyl-L-threonine [extracellular] + ATP [cytoplasm] + H2O [cytoplasm] -> ADP [cytoplasm] + L-alanyl-L-threonine [cytoplasm] + H+ [cytoplasm] + phosphate [cytoplasm]
   Genes: Paraclostridium_bifermentans_Cbm__.RAST.CDS.3333 or Paraclostridium_bifermentans_Cbm__.RAST.CDS.1831 or Paraclostridium_bifermentans_Cbm__.RAST.CDS.3331 or Paraclostridium_bifermentans_Cbm__.RAST.CDS.1829 or Paraclostridium_bifermentans_Cbm__.RAST.CDS.1830 or Paraclostridium_bifermentans_Cbm__.RAST.CDS.3332 or Paraclostridium_bifermentans_Cbm__.RAST.CDS.1078 or Paraclostridium_bifermentans_Cbm__.RAST.CDS.70 or Paraclostridium_bifermentans_Cbm__.RAST.CDS.622 or Paraclostridium_bifermentans_Cbm__.RAST.CDS.1825 or Paraclostridium_bifermentans_Cbm__.RAST.CDS.3329 or Paraclostridium_bifermentans_Cbm__.RAST.CDS.3401 or Paraclostridium_bifermentans_Cbm__.RAST.CDS.1826 or Paraclostridium_bifermentans_Cbm__.RAST.CDS.1028

15. L-alanine transport in via proton symport
   L-alanine [extracellular] + H+ [extracellular] -> L-alanine [cytoplasm] + H+ [cytoplasm]
   Genes: Paraclostridium_bifermentans_Cbm__.RAST.CDS.745

16. Alanine-Sodium symporter
   L-alanine [extracellular] + Sodium [extracellular] <-> L-alanine [cytoplasm] + Sodium [cytoplasm]
   Genes: Paraclostridium_bifermentans_Cbm__.RAST.CDS.1085

17. arbutin transport via PEP:Pyr PTS
   Arbutin [extracellular] + Phosphoenolpyruvate [cytoplasm] -> Arbutin 6-phosphate [cytoplasm] + Pyruvate [cytoplasm]
   Genes: unknown genes and Paraclostridium_bifermentans_Cbm__.RAST.CDS.2691

18. L-arabinose transport via ABC system, EC 3.6.3.17
   L-arabinose [extracellular] + ATP [cytoplasm] + H2O [cytoplasm] -> ADP [cytoplasm] + L-arabinose [cytoplasm] + H+ [cytoplasm] + phosphate [cytoplasm]
   Genes: (Paraclostridium_bifermentans_Cbm__.RAST.CDS.1358 and unknown gene and Paraclostridium_bifermentans_Cbm__.RAST.CDS.1357) or Paraclostridium_bifermentans_Cbm__.RAST.CDS.1234

19. L arginine transport in via proton symport
   L-arginine [extracellular] + H+ [extracellular] -> L-arginine [cytoplasm] + H+ [cytoplasm]

20. Y+Lat2 Utilized Transport
   L-arginine [extracellular] + Ornithine [cytoplasm] <-> L-arginine [cytoplasm] + Ornithine [extracellular]
   Genes: Paraclostridium_bifermentans_Cbm__.RAST.CDS.3287 or Paraclostridium_bifermentans_Cbm__.RAST.CDS.353 or Paraclostridium_bifermentans_Cbm__.RAST.CDS.250 or Paraclostridium_bifermentans_Cbm__.RAST.CDS.364 or Paraclostridium_bifermentans_Cbm__.RAST.CDS.359 or Paraclostridium_bifermentans_Cbm__.RAST.CDS.160 or Paraclostridium_bifermentans_Cbm__.RAST.CDS.3160

21. arsenobetaine transport in via proton symport
   Arsenobetaine [extracellular] + H+ [extracellular] <-> Arsenobetaine [cytoplasm] + H+ [cytoplasm]
   Genes: Paraclostridium_bifermentans_Cbm__.RAST.CDS.884

22. arsenite transport via diffusion
   arsenite [extracellular] <-> arsenite [cytoplasm]
   Genes: Paraclostridium_bifermentans_Cbm__.RAST.CDS.906 or Paraclostridium_bifermentans_Cbm__.RAST.CDS.42

23. Arsenate transport via permease
   arsenate [extracellular] <-> arsenate [cytoplasm]
   Genes: Paraclostridium_bifermentans_Cbm__.RAST.CDS.906 or Paraclostridium_bifermentans_Cbm__.RAST.CDS.42

24. L-aspartate reversible transport via proton symport
   L-aspartate [extracellular] + H+ [extracellular] <-> L-aspartate [cytoplasm] + H+ [cytoplasm]

25. Transport of (R)-3-hydroxybutanoate [extraorganism-cytosol](passive)
   (R)-3-hydroxybutyrate [extracellular] <-> (R)-3-hydroxybutyrate [cytoplasm]
   Genes: Paraclostridium_bifermentans_Cbm__.RAST.CDS.1916

26. Biotin transport via ABC system
   ATP [cytoplasm] + Biotin [extracellular] + H2O [cytoplasm] -> ADP [cytoplasm] + Biotin [cytoplasm] + H+ [cytoplasm] + phosphate [cytoplasm]
   Genes: Paraclostridium_bifermentans_Cbm__.RAST.CDS.3168

27. butanesulfonate transport via ABC system
   ATP [cytoplasm] + butanesulfonate [extracellular] + H2O [cytoplasm] -> ADP [cytoplasm] + butanesulfonate [cytoplasm] + H+ [cytoplasm] + phosphate [cytoplasm]
   Genes: Paraclostridium_bifermentans_Cbm__.RAST.CDS.2893 and unknown genes

28. Calcium transport via proton antiport, irreversible
   calcium(2+) [extracellular] + H+ [cytoplasm] -> calcium(2+) [cytoplasm] + H+ [extracellular]
   Genes: Paraclostridium_bifermentans_Cbm__.RAST.CDS.963

29. Cob(1)alamin transport via ABC system, EC 3.6.3.33
   ATP [cytoplasm] + Cob(I)alamin [extracellular] + H2O [cytoplasm] -> ADP [cytoplasm] + Cob(I)alamin [cytoplasm] + H+ [cytoplasm] + phosphate [cytoplasm]
   Genes: unknown gene and (Paraclostridium_bifermentans_Cbm__.RAST.CDS.3275 or Paraclostridium_bifermentans_Cbm__.RAST.CDS.3305 or Paraclostridium_bifermentans_Cbm__.RAST.CDS.1065) and (Paraclostridium_bifermentans_Cbm__.RAST.CDS.3304 or Paraclostridium_bifermentans_Cbm__.RAST.CDS.3274 or Paraclostridium_bifermentans_Cbm__.RAST.CDS.1066) and (Paraclostridium_bifermentans_Cbm__.RAST.CDS.1067 or Paraclostridium_bifermentans_Cbm__.RAST.CDS.3303)

30. Cob(II)alamin transport via ABC system
   ATP [cytoplasm] + Cob(II)alamin [extracellular] + H2O [cytoplasm] -> ADP [cytoplasm] + Cob(II)alamin [cytoplasm] + H+ [cytoplasm] + phosphate [cytoplasm]
   Genes: (Paraclostridium_bifermentans_Cbm__.RAST.CDS.3303 or Paraclostridium_bifermentans_Cbm__.RAST.CDS.1067) and (Paraclostridium_bifermentans_Cbm__.RAST.CDS.1066 or Paraclostridium_bifermentans_Cbm__.RAST.CDS.3304 or Paraclostridium_bifermentans_Cbm__.RAST.CDS.3274) and (Paraclostridium_bifermentans_Cbm__.RAST.CDS.3305 or Paraclostridium_bifermentans_Cbm__.RAST.CDS.1065 or Paraclostridium_bifermentans_Cbm__.RAST.CDS.3275)

31. cadmium transport out via ABC system, EC 3.6.3.3, 3.6.3.46
   ATP [cytoplasm] + Cadmium [cytoplasm] + H2O [cytoplasm] -> ADP [cytoplasm] + Cadmium [extracellular] + H+ [cytoplasm] + phosphate [cytoplasm]
   Genes: Paraclostridium_bifermentans_Cbm__.RAST.CDS.3326 or Paraclostridium_bifermentans_Cbm__.RAST.CDS.2462 or Paraclostridium_bifermentans_Cbm__.RAST.CDS.2324

32. cellobiose transport via PEPPyr PTS
   cellobiose [extracellular] + Phosphoenolpyruvate [cytoplasm] -> 6-Phospho-beta-D-glucosyl-(1,4)-D-glucose [cytoplasm] + Pyruvate [cytoplasm]
   Genes: ((Paraclostridium_bifermentans_Cbm__.RAST.CDS.1520 or Paraclostridium_bifermentans_Cbm__.RAST.CDS.1552 or Paraclostridium_bifermentans_Cbm__.RAST.CDS.1134) and (Paraclostridium_bifermentans_Cbm__.RAST.CDS.3374 or Paraclostridium_bifermentans_Cbm__.RAST.CDS.3376)) or Paraclostridium_bifermentans_Cbm__.RAST.CDS.3377

33. L-cysteinylglycine transport via ABC system
   ATP [cytoplasm] + L-cysteinylglycine [extracellular] + H2O [cytoplasm] -> ADP [cytoplasm] + L-cysteinylglycine [cytoplasm] + H+ [cytoplasm] + phosphate [cytoplasm]
   Genes: Paraclostridium_bifermentans_Cbm__.RAST.CDS.3333 or Paraclostridium_bifermentans_Cbm__.RAST.CDS.1831 or Paraclostridium_bifermentans_Cbm__.RAST.CDS.1829 or Paraclostridium_bifermentans_Cbm__.RAST.CDS.3331 or Paraclostridium_bifermentans_Cbm__.RAST.CDS.3332 or Paraclostridium_bifermentans_Cbm__.RAST.CDS.1830 or Paraclostridium_bifermentans_Cbm__.RAST.CDS.1078 or Paraclostridium_bifermentans_Cbm__.RAST.CDS.3329 or Paraclostridium_bifermentans_Cbm__.RAST.CDS.622 or Paraclostridium_bifermentans_Cbm__.RAST.CDS.70 or Paraclostridium_bifermentans_Cbm__.RAST.CDS.1825 or Paraclostridium_bifermentans_Cbm__.RAST.CDS.1826 or Paraclostridium_bifermentans_Cbm__.RAST.CDS.1028 or Paraclostridium_bifermentans_Cbm__.RAST.CDS.3401

34. CO2 Transporter via Diffusion
   CO2 [extracellular] <-> CO2 [cytoplasm]

35. cobalt transport in/out via permease (no H+)
   Co2+ [cytoplasm] <-> Co2+ [extracellular]
   Genes: Paraclostridium_bifermentans_Cbm__.RAST.CDS.328

36. chromate transport out via proton antiport
   chromate [cytoplasm] + H+ [extracellular] <-> chromate [extracellular] + H+ [cytoplasm]
   Genes: Paraclostridium_bifermentans_Cbm__.RAST.CDS.1787 or Paraclostridium_bifermentans_Cbm__.RAST.CDS.1788

37. Cytidine Transport in via Proton Symport, Reversible
   Cytidine [extracellular] + H+ [extracellular] <-> Cytidine [cytoplasm] + H+ [cytoplasm]
   Genes: Paraclostridium_bifermentans_Cbm__.RAST.CDS.222 or Paraclostridium_bifermentans_Cbm__.RAST.CDS.239

38. deoxyadenosine transport in via proton symport reversible
   2-deoxyadenosine [extracellular] + H+ [extracellular] <-> 2-deoxyadenosine [cytoplasm] + H+ [cytoplasm]
   Genes: (Paraclostridium_bifermentans_Cbm__.RAST.CDS.222 or Paraclostridium_bifermentans_Cbm__.RAST.CDS.239) and unknown gene

39. D-Alanine Transport via Proton Symport
   D-alanine [extracellular] + H+ [extracellular] <-> D-alanine [cytoplasm] + H+ [cytoplasm]
   Genes: Paraclostridium_bifermentans_Cbm__.RAST.CDS.745

40. deoxycytidine transport in via proton symport reversible
   Deoxycytidine [extracellular] + H+ [extracellular] <-> Deoxycytidine [cytoplasm] + H+ [cytoplasm]
   Genes: Paraclostridium_bifermentans_Cbm__.RAST.CDS.239 or Paraclostridium_bifermentans_Cbm__.RAST.CDS.222

41. 2-dehydro-3-deoxy-D-gluconate transport via proton symport, reversible
   2-Dehydro-3-deoxy-D-gluconate [extracellular] + H+ [extracellular] <-> 2-Dehydro-3-deoxy-D-gluconate [cytoplasm] + H+ [cytoplasm]
   Genes: Paraclostridium_bifermentans_Cbm__.RAST.CDS.1901

42. deoxyguanosine transport in via proton symport
   Deoxyguanosine [extracellular] + H+ [extracellular] -> Deoxyguanosine [cytoplasm] + H+ [cytoplasm]
   Genes: Paraclostridium_bifermentans_Cbm__.RAST.CDS.222 or Paraclostridium_bifermentans_Cbm__.RAST.CDS.239

43. deoxyinosine transport in via proton symport
   Deoxyinosine [extracellular] + H+ [extracellular] -> Deoxyinosine [cytoplasm] + H+ [cytoplasm]
   Genes: Paraclostridium_bifermentans_Cbm__.RAST.CDS.222 or Paraclostridium_bifermentans_Cbm__.RAST.CDS.239

44. Deoxyribose transport via ABC system
   ATP [cytoplasm] + 2-deoxy-D-ribose [extracellular] + H2O [cytoplasm] -> ADP [cytoplasm] + 2-deoxy-D-ribose [cytoplasm] + H+ [cytoplasm] + phosphate [cytoplasm]
   Genes: Paraclostridium_bifermentans_Cbm__.RAST.CDS.446 and Paraclostridium_bifermentans_Cbm__.RAST.CDS.445 and Paraclostridium_bifermentans_Cbm__.RAST.CDS.444 and (Paraclostridium_bifermentans_Cbm__.RAST.CDS.447 or Paraclostridium_bifermentans_Cbm__.RAST.CDS.3462)

45. deoxyuridine transport in via proton symport
   Deoxyuridine [extracellular] + H+ [extracellular] -> Deoxyuridine [cytoplasm] + H+ [cytoplasm]
   Genes: Paraclostridium_bifermentans_Cbm__.RAST.CDS.222 or Paraclostridium_bifermentans_Cbm__.RAST.CDS.239

46. D-Lactate Transport via Proton Symport
   H+ [extracellular] + D-lactate [extracellular] <-> H+ [cytoplasm] + D-lactate [cytoplasm]

47. Ethanolamine transport in via proton symport
   Ethanolamine [extracellular] + H+ [extracellular] -> Ethanolamine [cytoplasm] + H+ [cytoplasm]
   Genes: Paraclostridium_bifermentans_Cbm__.RAST.CDS.934

48. ethanesulfonate transport via ABC system
   ATP [cytoplasm] + ethanesulfonate [extracellular] + H2O [cytoplasm] -> ADP [cytoplasm] + ethanesulfonate [cytoplasm] + H+ [cytoplasm] + phosphate [cytoplasm]
   Genes: unknown genes and Paraclostridium_bifermentans_Cbm__.RAST.CDS.2893

49. ethanol reversible transport via proton symport
   Ethanol [extracellular] + H+ [extracellular] <-> Ethanol [cytoplasm] + H+ [cytoplasm]

50. iron (II) transport via ABC system
   ATP [cytoplasm] + Fe2+ [extracellular] + H2O [cytoplasm] -> ADP [cytoplasm] + Fe2+ [cytoplasm] + H+ [cytoplasm] + phosphate [cytoplasm]
   Genes: Paraclostridium_bifermentans_Cbm__.RAST.CDS.1770 or Paraclostridium_bifermentans_Cbm__.RAST.CDS.3176 or Paraclostridium_bifermentans_Cbm__.RAST.CDS.3436

51. iron (III) transport via ABC system, EC 3.6.3.30
   ATP [cytoplasm] + Fe3+ [extracellular] + H2O [cytoplasm] -> ADP [cytoplasm] + Fe3+ [cytoplasm] + H+ [cytoplasm] + phosphate [cytoplasm]

52. Ferrichrome transport via ABC module
   ATP [cytoplasm] + Ferrichrome [extracellular] + H2O [cytoplasm] -> ADP [cytoplasm] + Ferrichrome [cytoplasm] + H+ [cytoplasm] + phosphate [cytoplasm]
   Genes: (Paraclostridium_bifermentans_Cbm__.RAST.CDS.1130 and Paraclostridium_bifermentans_Cbm__.RAST.CDS.1128 and Paraclostridium_bifermentans_Cbm__.RAST.CDS.1129) or (unknown gene and Paraclostridium_bifermentans_Cbm__.RAST.CDS.2913 and unknown genes

53. Folate Transport via Proton Symport
   Folate [extracellular] + H+ [extracellular] <-> Folate [cytoplasm] + H+ [cytoplasm]

54. formate transport in via proton symport
   Formate [extracellular] + H+ [extracellular] <-> Formate [cytoplasm] + H+ [cytoplasm]
   Genes: Paraclostridium_bifermentans_Cbm__.RAST.CDS.1818 or Paraclostridium_bifermentans_Cbm__.RAST.CDS.1817

55. D-fructose transport via PEP:Pyr PTS
   D-Fructose [extracellular] + Phosphoenolpyruvate [cytoplasm] -> D-Fructose 1-phosphate [cytoplasm] + Pyruvate [cytoplasm]
   Genes: (Paraclostridium_bifermentans_Cbm__.RAST.CDS.894 or Paraclostridium_bifermentans_Cbm__.RAST.CDS.1637) and (Paraclostridium_bifermentans_Cbm__.RAST.CDS.1637 or Paraclostridium_bifermentans_Cbm__.RAST.CDS.894) and (Paraclostridium_bifermentans_Cbm__.RAST.CDS.894 or Paraclostridium_bifermentans_Cbm__.RAST.CDS.1637 or Paraclostridium_bifermentans_Cbm__.RAST.CDS.1638) and unknown gene and Paraclostridium_bifermentans_Cbm__.RAST.CDS.2691

56. Galactitol transport via PEP:Pyr PTS
   galactitol [extracellular] + Phosphoenolpyruvate [cytoplasm] -> Galactitol 1-phosphate [cytoplasm] + Pyruvate [cytoplasm]
   Genes: unknown genes and Paraclostridium_bifermentans_Cbm__.RAST.CDS.2691 and unknown gene

57. D-glucosamine transport via PEP:Pyr PTS
   D-Glucosamine [extracellular] + Phosphoenolpyruvate [cytoplasm] -> D-Glucosamine 6-phosphate [cytoplasm] + Pyruvate [cytoplasm]
   Genes: Paraclostridium_bifermentans_Cbm__.RAST.CDS.2691 and unknown gene

58. D-glucose transport via ABC system, EC 3.6.3.17
   ATP [cytoplasm] + D-glucose [extracellular] + H2O [cytoplasm] -> ADP [cytoplasm] + D-glucose [cytoplasm] + H+ [cytoplasm] + phosphate [cytoplasm]
   Genes: (unknown gene and Paraclostridium_bifermentans_Cbm__.RAST.CDS.1357 and Paraclostridium_bifermentans_Cbm__.RAST.CDS.1358) or Paraclostridium_bifermentans_Cbm__.RAST.CDS.1234

59. D-glucose transport via PEP:Pyr PTS
   D-glucose [extracellular] + Phosphoenolpyruvate [cytoplasm] -> D-Glucose 6-phosphate [cytoplasm] + Pyruvate [cytoplasm]
   Genes: (Paraclostridium_bifermentans_Cbm__.RAST.CDS.744 and Paraclostridium_bifermentans_Cbm__.RAST.CDS.744 and Paraclostridium_bifermentans_Cbm__.RAST.CDS.744) or (Paraclostridium_bifermentans_Cbm__.RAST.CDS.744 and Paraclostridium_bifermentans_Cbm__.RAST.CDS.2691 and Paraclostridium_bifermentans_Cbm__.RAST.CDS.744 and unknown gene and Paraclostridium_bifermentans_Cbm__.RAST.CDS.744) or ((Paraclostridium_bifermentans_Cbm__.RAST.CDS.2537 or Paraclostridium_bifermentans_Cbm__.RAST.CDS.856) and (Paraclostridium_bifermentans_Cbm__.RAST.CDS.856 or Paraclostridium_bifermentans_Cbm__.RAST.CDS.2537))

60. 4-aminobutyrate/glutamate antiport
   4-Aminobutanoate [cytoplasm] + L-glutamate [extracellular] <-> 4-Aminobutanoate [extracellular] + L-glutamate [cytoplasm]
   Genes: Paraclostridium_bifermentans_Cbm__.RAST.CDS.1577

61. L-glutamate transport via proton symport, reversible
   L-glutamate [extracellular] + H+ [extracellular] <-> L-glutamate [cytoplasm] + H+ [cytoplasm]
   Genes: Paraclostridium_bifermentans_Cbm__.RAST.CDS.571 or Paraclostridium_bifermentans_Cbm__.RAST.CDS.1023 or Paraclostridium_bifermentans_Cbm__.RAST.CDS.1384

62. Glycyl-L-asparagine transport via ABC system
   ATP [cytoplasm] + Glycyl-L-asparagine [extracellular] + H2O [cytoplasm] -> ADP [cytoplasm] + Glycyl-L-asparagine [cytoplasm] + H+ [cytoplasm] + phosphate [cytoplasm]
   Genes: Paraclostridium_bifermentans_Cbm__.RAST.CDS.1831 or Paraclostridium_bifermentans_Cbm__.RAST.CDS.3333 or Paraclostridium_bifermentans_Cbm__.RAST.CDS.1829 or Paraclostridium_bifermentans_Cbm__.RAST.CDS.3331 or Paraclostridium_bifermentans_Cbm__.RAST.CDS.1830 or Paraclostridium_bifermentans_Cbm__.RAST.CDS.3332 or Paraclostridium_bifermentans_Cbm__.RAST.CDS.1078 or Paraclostridium_bifermentans_Cbm__.RAST.CDS.3401 or Paraclostridium_bifermentans_Cbm__.RAST.CDS.1028 or Paraclostridium_bifermentans_Cbm__.RAST.CDS.1826 or Paraclostridium_bifermentans_Cbm__.RAST.CDS.1825 or Paraclostridium_bifermentans_Cbm__.RAST.CDS.70 or Paraclostridium_bifermentans_Cbm__.RAST.CDS.622 or Paraclostridium_bifermentans_Cbm__.RAST.CDS.3329

63. Glycyl-L-aspartate transport via ABC system
   ATP [cytoplasm] + Glycyl-L-aspartate [extracellular] + H2O [cytoplasm] -> ADP [cytoplasm] + Glycyl-L-aspartate [cytoplasm] + H+ [cytoplasm] + phosphate [cytoplasm]
   Genes: Paraclostridium_bifermentans_Cbm__.RAST.CDS.3333 or Paraclostridium_bifermentans_Cbm__.RAST.CDS.1831 or Paraclostridium_bifermentans_Cbm__.RAST.CDS.3331 or Paraclostridium_bifermentans_Cbm__.RAST.CDS.1829 or Paraclostridium_bifermentans_Cbm__.RAST.CDS.1830 or Paraclostridium_bifermentans_Cbm__.RAST.CDS.3332 or Paraclostridium_bifermentans_Cbm__.RAST.CDS.1078 or Paraclostridium_bifermentans_Cbm__.RAST.CDS.3401 or Paraclostridium_bifermentans_Cbm__.RAST.CDS.1826 or Paraclostridium_bifermentans_Cbm__.RAST.CDS.1028 or Paraclostridium_bifermentans_Cbm__.RAST.CDS.70 or Paraclostridium_bifermentans_Cbm__.RAST.CDS.622 or Paraclostridium_bifermentans_Cbm__.RAST.CDS.1825 or Paraclostridium_bifermentans_Cbm__.RAST.CDS.3329

64. Glycine betaine transport via ABC system
   ATP [cytoplasm] + glycine betaine [extracellular] + H2O [cytoplasm] -> ADP [cytoplasm] + glycine betaine [cytoplasm] + H+ [cytoplasm] + phosphate [cytoplasm]
   Genes: Paraclostridium_bifermentans_Cbm__.RAST.CDS.919 or Paraclostridium_bifermentans_Cbm__.RAST.CDS.918

65. Glycine betaine transport via proton symport, reversible
   glycine betaine [extracellular] + H+ [extracellular] <-> glycine betaine [cytoplasm] + H+ [cytoplasm]
   Genes: Paraclostridium_bifermentans_Cbm__.RAST.CDS.884

66. glycerol-3-phosphate transport in via proton symport
   Glycerol 3-phosphate [extracellular] + H+ [extracellular] <-> Glycerol 3-phosphate [cytoplasm] + H+ [cytoplasm]
   Genes: Paraclostridium_bifermentans_Cbm__.RAST.CDS.3468

67. Gly-Cys ABC transporter
   ATP [cytoplasm] + Gly-Cys [extracellular] + H2O [cytoplasm] -> ADP [cytoplasm] + Gly-Cys [cytoplasm] + H+ [cytoplasm] + phosphate [cytoplasm]
   Genes: Paraclostridium_bifermentans_Cbm__.RAST.CDS.3333 or Paraclostridium_bifermentans_Cbm__.RAST.CDS.1831 or Paraclostridium_bifermentans_Cbm__.RAST.CDS.1829 or Paraclostridium_bifermentans_Cbm__.RAST.CDS.3331 or Paraclostridium_bifermentans_Cbm__.RAST.CDS.3332 or Paraclostridium_bifermentans_Cbm__.RAST.CDS.1830 or Paraclostridium_bifermentans_Cbm__.RAST.CDS.1078 or Paraclostridium_bifermentans_Cbm__.RAST.CDS.3401 or Paraclostridium_bifermentans_Cbm__.RAST.CDS.1028 or Paraclostridium_bifermentans_Cbm__.RAST.CDS.1826 or Paraclostridium_bifermentans_Cbm__.RAST.CDS.1825 or Paraclostridium_bifermentans_Cbm__.RAST.CDS.622 or Paraclostridium_bifermentans_Cbm__.RAST.CDS.70 or Paraclostridium_bifermentans_Cbm__.RAST.CDS.3329

68. Glycerol Transport via Channel
   Glycerol [cytoplasm] <-> Glycerol [extracellular]
   Genes: Paraclostridium_bifermentans_Cbm__.RAST.CDS.3460 or Paraclostridium_bifermentans_Cbm__.RAST.CDS.2504 or Paraclostridium_bifermentans_Cbm__.RAST.CDS.1608

69. Glycyl-L-glutamine transport via ABC system
   ATP [cytoplasm] + Glycyl-L-glutamine [extracellular] + H2O [cytoplasm] -> ADP [cytoplasm] + Glycyl-L-glutamine [cytoplasm] + H+ [cytoplasm] + phosphate [cytoplasm]
   Genes: Paraclostridium_bifermentans_Cbm__.RAST.CDS.3333 or Paraclostridium_bifermentans_Cbm__.RAST.CDS.1831 or Paraclostridium_bifermentans_Cbm__.RAST.CDS.3331 or Paraclostridium_bifermentans_Cbm__.RAST.CDS.1829 or Paraclostridium_bifermentans_Cbm__.RAST.CDS.3332 or Paraclostridium_bifermentans_Cbm__.RAST.CDS.1830 or Paraclostridium_bifermentans_Cbm__.RAST.CDS.1078 or Paraclostridium_bifermentans_Cbm__.RAST.CDS.1825 or Paraclostridium_bifermentans_Cbm__.RAST.CDS.70 or Paraclostridium_bifermentans_Cbm__.RAST.CDS.622 or Paraclostridium_bifermentans_Cbm__.RAST.CDS.3329 or Paraclostridium_bifermentans_Cbm__.RAST.CDS.3401 or Paraclostridium_bifermentans_Cbm__.RAST.CDS.1028 or Paraclostridium_bifermentans_Cbm__.RAST.CDS.1826